L-threonine biosynthesis in Litoreibacter halocynthiae

Class: Amino-acid biosynthesis. Proteins placed by automatic annotation (unreviewed entries).

Sub-pathway: L-threonine from L-aspartate
Step 1 of 5: aspartate kinase (EC 2.7.2.4). Genes: BDE40_1979 (A0A4R7LLD9)
  L-aspartate + ATP = 4-phospho-L-aspartate + ADP [RHEA:23776]
Step 2 of 5: aspartate-semialdehyde dehydrogenase (EC 1.2.1.11). Genes: asd (BDE40_2459, A0A4R7LEK5)
  L-aspartate 4-semialdehyde + phosphate + NADP(+) = 4-phospho-L-aspartate + NADPH + H(+) [RHEA:24284]
Step 5 of 5: threonine synthase (EC 4.2.3.1). Genes: BDE40_1992 (A0A4R7LIE2)
  O-phospho-L-homoserine + H2O = L-threonine + phosphate [RHEA:10840]

Not placed at a step:
Other members. Genes: BDE40_0213 (A0A4R7LRS0)
